GMP biosynthesis in Adlercreutzia hattorii

Class: Purine metabolism. Proteins placed by automatic annotation (unreviewed entries).

Sub-pathway: GMP from XMP (L-Gln route)
Step 1 of 1: GMP synthase (glutamine-hydrolyzing) (EC 6.3.5.2). Genes: guaA (ADCFC_19150, A0A6F8SMB7)
  XMP + L-glutamine + ATP + H2O = GMP + L-glutamate + AMP + diphosphate + 2 H(+) [RHEA:11680]

Not placed at a step:
Other members. Genes: ADCFC_22270 (A0A6F8SQ74)
